pyruvate fermentation to (S)-lactate

Organism: Prunus persica
Source: PpersicaCyc enzyme list, placed on PMN pathways by enzyme name (computationally predicted pathway/genome database)

Identifier: PWY-5481
Synonyms: pyruvic acid fermentation to L-lactic acid
Pathway class: Pyruvate Fermentation to Lactate
Evidence in the reference record: computational

Summary (from the reference record of this pathway):
Pyruvate, the final product of glycolysis, is often converted to lactate in the absence of oxygen. The reaction helps the organism alleviate excess of reducing power in the form of NADH. The enzyme catalyzing this reaction, lactate dehydrogenase, is found in most organisms, including both prokaryotes and eukaryotes. Although there is evidence for protein with similarity to lactate dehydrogenase in Arabidopsis, the biochemical activity and biological importance of this enzyme has not been characterized in this species. But, there is evidence that lactose dehydrogenase transcripts are up-regulated in other plant species, such as tomato, under anoxic conditions. An accompanying rise in lactate dehydrogenase activity occurs under these conditions [PMID 9426593]. pyruvate, the final product of glycolysis, is often converted to lactate in the absence of oxygen. The reaction helps the organism alleviate excess of reducing power in the form of NADH. The enzyme catalyzing this reaction, lactate dehydrogenase, is found in most organisms, including both prokaryotes and eukaryotes.

Reaction steps:
1. pyruvate + NADH + H+ <=> (S)-lactate + NAD+ (EC 1.1.1.27; L-LACTATE-DEHYDROGENASE-RXN)
   enzyme: L-lactate dehydrogenase, encoded by Prupe.1G339800, Prupe.5G072700, Prupe.6G054700
   enzyme: lactate dehydrogenase, encoded by Prupe.7G088900, Prupe.7G088800

Genes (5): Prupe.1G339800, Prupe.5G072700, Prupe.6G054700, Prupe.7G088900, Prupe.7G088800
